# Tyrosine metabolism - Sinorhizobium kummerowiae
KEGG pathway skm00350
Organism: Sinorhizobium kummerowiae (Prokaryotes > Bacteria > Alphaproteobacteria > Sinorhizobium)
Derived from the reference map by orthology, which does not show that the pathway is active here.
Class: Metabolism > Amino acid metabolism

Tyrosine degradation, tyrosine => homogentisate (module M00044, complete in this genome):
1. L-Tyrosine <=> 3-(4-Hydroxyphenyl)pyruvate. L-Tyrosine + 2-Oxoglutarate <=> 3-(4-Hydroxyphenyl)pyruvate + L-Glutamate (R00734, EC 2.6.1.1, 2.6.1.57, 2.6.1.9). Catalysed by aspartate aminotransferase: PZL22_002656, PZL22_003561; histidinol-phosphate aminotransferase: hisC (PZL22_002965), hisC (PZL22_003542), PZL22_004668, PZL22_005385; aromatic-amino-acid transaminase: tatA (PZL22_003923).
2. 3-(4-Hydroxyphenyl)pyruvate => Homogentisate. 3-(4-Hydroxyphenyl)pyruvate + Oxygen <=> Homogentisate + CO2 (R02521, EC 1.13.11.27). Catalysed by 4-hydroxyphenylpyruvate dioxygenase: hppD (PZL22_003261).
3. Homogentisate => 4-Maleylacetoacetate. Homogentisate + Oxygen <=> 4-Maleylacetoacetate (R02519, EC 1.13.11.5). Catalysed by homogentisate 1,2-dioxygenase: hmgA (PZL22_003258).
4. 4-Maleylacetoacetate <=> 4-Fumarylacetoacetate (R03181, EC 5.2.1.2). Catalysed by maleylacetoacetate isomerase: maiA (PZL22_003256).
5. 4-Fumarylacetoacetate => Acetoacetate + Fumarate. Acetoacetate + Fumarate <=> 4-Fumarylacetoacetate + H2O (R01364, EC 3.7.1.2). Catalysed by fumarylacetoacetate (FAA) hydrolase: PZL22_003257.

Further reactions:
L-Tyrosine => 3,4-Dihydroxy-L-phenylalanine. L-Tyrosine + Oxygen <=> 3,4-Dihydroxy-L-phenylalanine + H2O (R00731, EC 1.14.18.1). Catalysed by tyrosinase: PZL22_005469, PZL22_005523.
5,6-Dihydroxyindole => Indole-5,6-quinone. 2 5,6-Dihydroxyindole + Oxygen <=> 2 Indole-5,6-quinone + 2 H2O (R04884, EC 1.14.18.1). Catalysed by tyrosinase: PZL22_005469, PZL22_005523.
3-Fumarylpyruvate => Pyruvate + Fumarate. 3-Fumarylpyruvate + H2O <=> Fumarate + Pyruvate (R01085, EC 3.7.1.20). Catalysed by fumarylpyruvate hydrolase: PZL22_002160.
L-Tyrosine => Dopaquinone. 3,4-Dihydroxy-L-phenylalanine + L-Tyrosine + Oxygen <=> Dopaquinone + 3,4-Dihydroxy-L-phenylalanine + H2O (R02078, EC 1.14.18.1). Catalysed by tyrosinase: PZL22_005469, PZL22_005523.
2,4-Dihydroxyhept-2-enedioate => Succinate semialdehyde. Succinate semialdehyde + Pyruvate <=> 2,4-Dihydroxyhept-2-enedioate (R01647, EC 4.1.2.52). Catalysed by 4-hydroxy-2-oxoheptanedioate aldolase: hpaI (PZL22_003626).
Succinate semialdehyde => Succinate. Succinate semialdehyde + NAD+ + H2O <=> Succinate + NADH + H+ (R00713, EC 1.2.1.16). Catalysed by succinate-semialdehyde dehydrogenase / glutarate-semialdehyde dehydrogenase: PZL22_000017, PZL22_000110, PZL22_001142, gabD (PZL22_003624), PZL22_005230, PZL22_005787, PZL22_006132.
Succinate semialdehyde => Succinate. Succinate semialdehyde + NADP+ + H2O <=> Succinate + NADPH + H+ (R00714, EC 1.2.1.16, 1.2.1.79). Catalysed by succinate-semialdehyde dehydrogenase / glutarate-semialdehyde dehydrogenase: PZL22_000017, PZL22_000110, PZL22_001142, gabD, PZL22_005230, PZL22_005787, PZL22_006132.
3,4-Dihydroxyphenylethyleneglycol <=> 3,4-Dihydroxymandelaldehyde. 3,4-Dihydroxyphenylethyleneglycol + NAD+ <=> 3,4-Dihydroxymandelaldehyde + NADH + H+ (R04880, EC 1.1.1.1). Catalysed by alcohol dehydrogenase: PZL22_004587; S-(hydroxymethyl)glutathione dehydrogenase / alcohol dehydrogenase: PZL22_000948, PZL22_001553.

Compounds on the reference map, across all species:
Pyruvate; Succinate; L-Tyrosine; Fumarate; Phenol; Acetoacetate; Succinate semialdehyde; 3,4-Dihydroxy-L-phenylalanine; Tyramine; Hydroquinone; Homogentisate; L-Noradrenaline; 2,5-Dihydroxybenzoate; 4-Hydroxyphenylacetate; L-Adrenaline; 4-Coumarate; Dopaquinone; 4-Maleylacetoacetate; 3,5-Diiodo-L-tyrosine; 4-Fumarylacetoacetate; 3,4-Dihydroxyphenylacetate; 3-(4-Hydroxyphenyl)pyruvate; Maleic acid; L-Dopachrome; Thyroxine; Rosmarinate; Maleylpyruvate; N-Methyltyramine; Triiodothyronine; 3-Fumarylpyruvate; 3-Iodo-L-tyrosine; 2-Oxohept-3-enedioate; 4-Chlorophenylacetate; Dopamine; 4-Hydroxyphenylacetaldehyde; (R)-3-(4-Hydroxyphenyl)lactate; 3,4-Dihydroxyphenylacetaldehyde; 3-(3,4-Dihydroxyphenyl)pyruvate; 5-Carboxy-2-oxohept-3-enedioate; 5,6-Dihydroxyindole-2-carboxylate; 5-Carboxymethyl-2-hydroxymuconate; 3-Amino-3-(4-hydroxyphenyl)propanoate; 2-Hydroxy-5-carboxymethylmuconate semialdehyde; 4-(L-Alanin-3-yl)-2-hydroxy-cis,cis-muconate 6-semialdehyde; 5-(L-Alanin-3-yl)-2-hydroxy-cis,cis-muconate 6-semialdehyde; 4-Hydroxyphenylacetyl-CoA; 2-Hydroxy-3-(4-hydroxyphenyl)propenoate; 3,4-Dihydroxyphenylethyleneglycol; 3,4-Dihydroxymandelaldehyde; 5,6-Dihydroxyindole; Indole-5,6-quinone; 3,4-Dihydroxymandelate; 3-Methoxy-4-hydroxyphenylacetaldehyde; Homovanillate; 3-Methoxy-4-hydroxyphenylglycolaldehyde; 3-Methoxy-4-hydroxymandelate; Gentisate aldehyde; 3-Methoxytyramine; L-Metanephrine; L-Normetanephrine; 3-Hydroxyphenylacetate; 3-Methoxy-4-hydroxyphenylethyleneglycol; 4-Hydroxyphenylacetylglutamic acid; p-Hydroxyphenylacetylglycine; 2-Hydroxyhepta-2,4-dienedioate; 2-Carboxy-2,3-dihydro-5,6-dihydroxyindole; 4-Hydroxyphenylethanol; Salidroside; Stizolobate; Stizolobinate; Hordenine; 2,4-Dihydroxyhept-2-enedioate; 3,4-Dihydroxyphenylpropanoate; Cysteinyldopa; Phaeomelanin; Eumelanin; 5,6-Indolequinone-2-carboxylic acid; (R)-3-(3,4-Dihydroxyphenyl)lactate; Atromentin

Modules complete in this genome:
Tyrosine degradation, tyrosine => homogentisate (M00044)

Related pathways:
Citrate cycle (TCA cycle); Phenylalanine metabolism; Phenylalanine, tyrosine and tryptophan biosynthesis; Pyruvate metabolism; Butanoate metabolism
